Organism: Homo sapiens
Evidence: text mining, prediction, high-throughput screens or automatic expansion of pathway diagrams; not curated as such by hand

Text-mined or predicted regulation:
- E2F4 (Transcription factor E2F4) regulates transcription of [this gene product] [HTRIdb, PAZAR, DoRothEA confidence D; PMID 17531812]
- NFKB1 complex induces transcription of [this gene product] [ExTRI; PMID 17387583]
- NFKB1+NFKB2 complex induces transcription of [this gene product] [ExTRI; PMID 17387583]
- NFKB1+REL complex induces transcription of [this gene product] [ExTRI; PMID 17387583]
- NFKB1+RELA complex induces transcription of [this gene product] [ExTRI; PMID 17387583]
- NFKB1+RELB complex induces transcription of [this gene product] [ExTRI; PMID 17387583]
- NFKB2 complex induces transcription of [this gene product] [ExTRI; PMID 17387583]
- NFKB2+REL complex induces transcription of [this gene product] [ExTRI; PMID 17387583]
- NFKB2+RELA complex induces transcription of [this gene product] [ExTRI; PMID 17387583]
- NFKB2+RELB complex induces transcription of [this gene product] [ExTRI; PMID 17387583]
- REL complex induces transcription of [this gene product] [ExTRI; PMID 17387583]
- RELA complex induces transcription of [this gene product] [ExTRI; PMID 17387583]
- RELA+RELB complex induces transcription of [this gene product] [ExTRI; PMID 17387583]
- RELB complex induces transcription of [this gene product] [ExTRI; PMID 17387583]
- REL+RELA complex induces transcription of [this gene product] [ExTRI; PMID 17387583]
- REL+RELB complex induces transcription of [this gene product] [ExTRI; PMID 17387583]
- Transcription factors without a cited paper, each regulates transcription of [this gene product]: CEBPA, ETS1 [PAZAR, DoRothEA confidence D]; TAF1 [ENCODE-proximal]

Target: ATRAID
Identifier: Q6UW56
Protein name: All-trans retinoic acid-induced differentiation factor